Organism: Ottowia oryzae. Proteins placed by automatic annotation (unreviewed entries).

Sub-pathway: protein N(6)-(lipoyl)lysine from octanoyl-[acyl-carrier-protein]
Step 1 of 2: lipoyl(octanoyl) transferase (EC 2.3.1.181). Genes: lipB (C6570_02340, A0A2S0MBI4)
  octanoyl-[ACP] + L-lysyl-[protein] = N(6)-octanoyl-L-lysyl-[protein] + holo-[ACP] + H(+) [RHEA:17665]
Step 2 of 2: lipoyl synthase (EC 2.8.1.8). Genes: lipA (C6570_02345, A0A2S0MBF9)
  [[Fe-S] cluster scaffold protein carrying a second [4Fe-4S](2+) cluster] + N(6)-octanoyl-L-lysyl-[protein] + 2 oxidized [2Fe-2S]-[ferredoxin] + 2 S-adenosyl-L-methionine + 4 H(+) = [[Fe-S] cluster scaffold protein] + N(6)-[(R)-dihydrolipoyl]-L-lysyl-[protein] + 4 Fe(3+) + 2 hydrogen sulfide + 2 5'-deoxyadenosine + 2 L-methionine + 2 reduced [2Fe-2S]-[ferredoxin] [RHEA:16585]

Pathway: protein lipoylation via endogenous pathway (protein modification) in Ottowia oryzae.
